AMP biosynthesis via de novo pathway in Candidatus Contendobacter odensis Run_B_J11

Class: Purine metabolism. Proteins placed by automatic annotation (unreviewed entries).

Sub-pathway: AMP from IMP
Step 1 of 2: adenylosuccinate synthase (EC 6.3.4.4). Genes: purA (BN874_130030, A0A7U7G8Z5), purA (BN874_150010, A0A7U7J393)
  IMP + L-aspartate + GTP = N(6)-(1,2-dicarboxyethyl)-AMP + GDP + phosphate + 2 H(+) [RHEA:15753]
Step 2 of 2: adenylosuccinate lyase (EC 4.3.2.2). Genes: purB (BN874_530014, A0A7U7GDV6)
  (2S)-2-[5-amino-1-(5-phospho-beta-D-ribosyl)imidazole-4-carboxamido]succinate = 5-amino-1-(5-phospho-beta-D-ribosyl)imidazole-4-carboxamide + fumarate [RHEA:23920]
  N(6)-(1,2-dicarboxyethyl)-AMP = fumarate + AMP [RHEA:16853]
